Glutathione biosynthesis in Kytococcus schroeteri

Class: Sulfur metabolism. Proteins placed by automatic annotation (unreviewed entries).

Sub-pathway: glutathione from L-cysteine and L-glutamate
Step 2 of 2: glutathione synthase (EC 6.3.2.3). Genes: gshB (CYJ76_07040, A0A2I1PAF3)
  gamma-L-glutamyl-L-cysteine + glycine + ATP = glutathione + ADP + phosphate + H(+) [RHEA:13557]
